DTMP biosynthesis via salvage pathway in Pseudaquabacterium pictum

Class: Pyrimidine metabolism. Proteins placed by automatic annotation (unreviewed entries).

Sub-pathway: dTMP from thymine
Step 1 of 2: thymidine phosphorylase (EC 2.4.2.4); pyrimidine-nucleoside phosphorylase (EC 2.4.2.2). Genes: deoA (AQPW35_38270, A0A480AV28)
  thymidine + phosphate = 2-deoxy-alpha-D-ribose 1-phosphate + thymine [RHEA:16037]
